DTDP-L-rhamnose biosynthesis in Algoriphagus ornithinivorans

Class: Carbohydrate biosynthesis. Proteins placed by automatic annotation (unreviewed entries).

Member: dTDP-4-dehydrorhamnose 3,5-epimerase (EC 5.1.3.13). Genes: SAMN04488519_105245 (A0A1I5G816)
  dTDP-4-dehydro-6-deoxy-alpha-D-glucose = dTDP-4-dehydro-beta-L-rhamnose [RHEA:16969]
Member: dTDP-4-dehydrorhamnose reductase (EC 1.1.1.133). Genes: SAMN04488519_10155 (A0A1I5A8E7)
  dTDP-beta-L-rhamnose + NADP(+) = dTDP-4-dehydro-beta-L-rhamnose + NADPH + H(+) [RHEA:21796]
